A KEGG organism pathway
Organism: Alloalcanivorax venustensis (Prokaryotes > Bacteria > other Gammaproteobacteria > Alloalcanivorax)
Projected from a reference pathway through KEGG orthologs, so not all of it need apply to this organism.
Only part of this genome's gene assignments is listed here.

## Reaction sequence 1
1. Oxaloacetate + Acetyl-CoA <=> Citrate. Citrate + CoA <=> Acetyl-CoA + H2O + Oxaloacetate (R00351, EC 2.3.3.5). Catalysed by 2-methylcitrate synthase: prpC (ACMG4O_11215).
2. Citrate <=> Isocitrate. Citrate <=> cis-Aconitate + H2O (R01325, EC 4.2.1.3). Catalysed by aconitate hydratase 2 / 2-methylisocitrate dehydratase: acnB (ACMG4O_10600). Then: Isocitrate <=> cis-Aconitate + H2O (R01900, EC 4.2.1.3). Catalysed by aconitate hydratase 2 / 2-methylisocitrate dehydratase: acnB. Alternatively: Citrate <=> Isocitrate (R01324, EC 4.2.1.3). Catalysed by aconitate hydratase 2 / 2-methylisocitrate dehydratase: acnB.
3. Isocitrate => 2-Oxoglutarate. Isocitrate + NADP+ <=> Oxalosuccinate + NADPH + H+ (R01899, EC 1.1.1.42). Catalysed by isocitrate dehydrogenase: icd (ACMG4O_11540). Then: Oxalosuccinate <=> 2-Oxoglutarate + CO2 (R00268, EC 1.1.1.42). Catalysed by isocitrate dehydrogenase: icd. Alternatively: Isocitrate + NADP+ <=> 2-Oxoglutarate + CO2 + NADPH + H+ (R00267, EC 1.1.1.42). Catalysed by isocitrate dehydrogenase: icd.

## Reaction sequence 2 (genes listed for only part of it)
1. Acetyl-CoA + Oxaloacetate <=> Citrate. Reaction R00351 (prpC), as in step 1 of reaction sequence 1.
2. Citrate <=> Isocitrate. Reaction R01325 (acnB), as in step 2 of reaction sequence 1. Then: Reaction R01900 (acnB), as in step 2 of reaction sequence 1. Alternatively: Reaction R01324 (acnB), as in step 2 of reaction sequence 1.
3. Isocitrate => 2-Oxoglutarate. Reaction R01899 (icd), as in step 3 of reaction sequence 1. Then: Reaction R00268 (icd), as in step 3 of reaction sequence 1. Alternatively: Reaction R00267 (icd), as in step 3 of reaction sequence 1.
4. 2-Oxoglutarate + Enzyme N6-(lipoyl)lysine => [Dihydrolipoyllysine-residue succinyltransferase] S-succinyldihydrolipoyllysine. Reaction R00621 then R03316 or R01700.
5. [Dihydrolipoyllysine-residue succinyltransferase] S-succinyldihydrolipoyllysine <=> Succinyl-CoA + Enzyme N6-(dihydrolipoyl)lysine. Reaction R02570.
6. Enzyme N6-(dihydrolipoyl)lysine <=> Enzyme N6-(lipoyl)lysine. Enzyme N6-(dihydrolipoyl)lysine + NAD+ <=> Enzyme N6-(lipoyl)lysine + NADH + H+ (R07618, EC 1.8.1.4). Catalysed by dihydrolipoyl dehydrogenase: lpdA (ACMG4O_10265).
7. Succinyl-CoA <=> Succinate. ATP + Succinate + CoA <=> ADP + Orthophosphate + Succinyl-CoA (R00405, EC 6.2.1.5). Catalysed by succinyl-CoA synthetase alpha subunit: sucD (ACMG4O_10275); succinyl-CoA synthetase beta subunit: sucC (ACMG4O_10270).
8. Succinate <=> Fumarate. Reaction R02164.
9. Fumarate <=> (S)-Malate. Reaction R01082.
10. (S)-Malate => Oxaloacetate. Reaction R00342 or R00361.

## Further reactions
* Pyruvate + Thiamin diphosphate => 2-(alpha-Hydroxyethyl)thiamine diphosphate. Pyruvate + Thiamin diphosphate <=> 2-(alpha-Hydroxyethyl)thiamine diphosphate + CO2 (R00014, EC 1.2.4.1). Catalysed by pyruvate dehydrogenase E1 component: aceE (ACMG4O_14515).
* 2-(alpha-Hydroxyethyl)thiamine diphosphate + Enzyme N6-(lipoyl)lysine <=> [Dihydrolipoyllysine-residue acetyltransferase] S-acetyldihydrolipoyllysine + Thiamin diphosphate (R03270, EC 1.2.4.1). Catalysed by pyruvate dehydrogenase E1 component: aceE.

The pathway described above: Citrate cycle (TCA cycle) - Alloalcanivorax venustensis
KEGG pathway avj00020
Class: Metabolism > Carbohydrate metabolism

## Modules complete in this genome
* Citrate cycle, first carbon oxidation, oxaloacetate => 2-oxoglutarate (M00010)
* Methylcitrate cycle (M00982)
